A KEGG organism pathway
Organism: Candidatus Sulfidibacterium hydrothermale (Prokaryotes > Bacteria > Bacteroidota > Sulfidibacterium)
Derived from the reference map by orthology, which does not show that the pathway is active here.

Reaction sequence 1:
1. (S)-Malate <=> Pyruvate + CO2. (S)-Malate + NADP+ <=> Pyruvate + CO2 + NADPH + H+ (R00216, EC 1.1.1.40). Catalysed by malate dehydrogenase (oxaloacetate-decarboxylating)(NADP+): LA303_05935.
2. Pyruvate => Phosphoenolpyruvate. ATP + Pyruvate + Orthophosphate <=> AMP + Phosphoenolpyruvate + Diphosphate (R00206, EC 2.7.9.1). Catalysed by pyruvate, orthophosphate dikinase: LA303_05865, ppdK (LA303_09240).

Reaction sequence 2 (genes listed for only part of it):
1. CO2 + D-Ribulose 1,5-bisphosphate => 3-Phospho-D-glycerate. Reaction R00024. No gene is listed for this step.
2. 3-Phospho-D-glycerate => 3-Phospho-D-glyceroyl phosphate. ATP + 3-Phospho-D-glycerate <=> ADP + 3-Phospho-D-glyceroyl phosphate (R01512, EC 2.7.2.3). Catalysed by phosphoglycerate kinase: LA303_02080.
3. 3-Phospho-D-glyceroyl phosphate => D-Glyceraldehyde 3-phosphate. D-Glyceraldehyde 3-phosphate + Orthophosphate + NAD+ <=> 3-Phospho-D-glyceroyl phosphate + NADH + H+ (R01061, EC 1.2.1.12). Catalysed by glyceraldehyde 3-phosphate dehydrogenase (phosphorylating): LA303_04735, gap (LA303_05870), gap (LA303_07500).
4. D-Glyceraldehyde 3-phosphate <=> Glycerone phosphate (R01015, EC 5.3.1.1). Catalysed by triosephosphate isomerase (TIM): tpiA (LA303_05815).
5. D-Glyceraldehyde 3-phosphate + Glycerone phosphate => D-Fructose 1,6-bisphosphate. D-Fructose 1,6-bisphosphate <=> Glycerone phosphate + D-Glyceraldehyde 3-phosphate (R01068, EC 4.1.2.13). Catalysed by fructose-bisphosphate aldolase, class II: fbaA (LA303_12155).
6. D-Fructose 1,6-bisphosphate => D-Fructose 6-phosphate. D-Fructose 1,6-bisphosphate + H2O <=> D-Fructose 6-phosphate + Orthophosphate (R00762, EC 3.1.3.11). Catalysed by fructose-1,6-bisphosphatase III: LA303_05275.
7. D-Fructose 6-phosphate + D-Glyceraldehyde 3-phosphate <=> D-Erythrose 4-phosphate + D-Xylulose 5-phosphate (R01067, EC 2.2.1.1). Catalysed by transketolase: tkt (LA303_04220), LA303_06625, LA303_06630.
8. D-Erythrose 4-phosphate + Glycerone phosphate => Sedoheptulose 1,7-bisphosphate. Sedoheptulose 1,7-bisphosphate <=> Glycerone phosphate + D-Erythrose 4-phosphate (R01829, EC 4.1.2.13). Catalysed by fructose-bisphosphate aldolase, class II: fbaA.
9. From the product of step 7: D-Erythrose 4-phosphate + D-Fructose 6-phosphate => Sedoheptulose 7-phosphate + D-Glyceraldehyde 3-phosphate. Sedoheptulose 7-phosphate + D-Glyceraldehyde 3-phosphate <=> D-Erythrose 4-phosphate + D-Fructose 6-phosphate (R08575, EC 2.2.1.2). Catalysed by transaldolase: tal (LA303_02060), LA303_03505.
10. From the product of step 8: Sedoheptulose 1,7-bisphosphate => Sedoheptulose 7-phosphate. Reaction R01845. No gene is listed for this step.
11. Sedoheptulose 7-phosphate + D-Glyceraldehyde 3-phosphate <=> D-Ribose 5-phosphate + D-Xylulose 5-phosphate (R01641, EC 2.2.1.1). Catalysed by transketolase: tkt, LA303_06625, LA303_06630.
12. D-Ribose 5-phosphate <=> D-Ribulose 5-phosphate (R01056, EC 5.3.1.6). Catalysed by ribose 5-phosphate isomerase B: rpiB (LA303_00900).
13. From the product of step 11: D-Xylulose 5-phosphate => D-Ribulose 5-phosphate. D-Ribulose 5-phosphate <=> D-Xylulose 5-phosphate (R01529, EC 5.1.3.1). Catalysed by ribulose-phosphate 3-epimerase: rpe (LA303_04215).
14. D-Ribulose 5-phosphate => D-Ribulose 1,5-bisphosphate. Reaction R01523. No gene is listed for this step.

Further reactions:
Oxaloacetate => (S)-Malate. (S)-Malate + NAD+ <=> Oxaloacetate + NADH + H+ (R00342, EC 1.1.1.37). Catalysed by malate dehydrogenase: mdh (LA303_05945).
Oxaloacetate => Phosphoenolpyruvate. ATP + Oxaloacetate <=> ADP + Phosphoenolpyruvate + CO2 (R00341, EC 4.1.1.49). Catalysed by phosphoenolpyruvate carboxykinase (ATP): pckA (LA303_10875).

The pathway described above: Carbon fixation in photosynthetic organisms - Candidatus Sulfidibacterium hydrothermale
KEGG pathway shyr00710
Class: Metabolism > Energy metabolism

Modules complete in this genome:
CAM (Crassulacean acid metabolism), light (M00169)
